L-isoleucine biosynthesis in Telluria aromaticivorans

Class: Amino-acid biosynthesis. Proteins placed by automatic annotation (unreviewed entries).

Sub-pathway: 2-oxobutanoate from L-threonine
Step 1 of 1: threonine ammonia-lyase (EC 4.3.1.19). Genes: ilvA (HGB41_13025, A0A7Y2JZT1)
  L-threonine = 2-oxobutanoate + NH4(+) [RHEA:22108]

Sub-pathway: L-isoleucine from 2-oxobutanoate
Step 1 of 4: acetolactate synthase (EC 2.2.1.6). Genes: ilvN (HGB41_04290, A0A7Y2JXI8), HGB41_04295 (A0A7Y2JYS7)
  2 pyruvate + H(+) = (2S)-2-acetolactate + CO2 [RHEA:25249]
Step 2 of 4: ketol-acid reductoisomerase (NADP(+)) (EC 1.1.1.86); ketol-acid reductoisomerase [NAD(P)(+)] (EC 1.1.1.383). Genes: ilvC (HGB41_04285, A0A7Y2JWA5)
  (2R)-2,3-dihydroxy-3-methylbutanoate + NADP(+) = (2S)-2-acetolactate + NADPH + H(+) [RHEA:22068]
  (2R,3R)-2,3-dihydroxy-3-methylpentanoate + NADP(+) = (S)-2-ethyl-2-hydroxy-3-oxobutanoate + NADPH + H(+) [RHEA:13493]
Step 3 of 4: dihydroxy-acid dehydratase (EC 4.2.1.9). Genes: ilvD (HGB41_08605, A0A7Y2K0A2)
  (2R)-2,3-dihydroxy-3-methylbutanoate = 3-methyl-2-oxobutanoate + H2O [RHEA:24809]
  (2R,3R)-2,3-dihydroxy-3-methylpentanoate = (S)-3-methyl-2-oxopentanoate + H2O [RHEA:27694]
